Ergothioneine biosynthesis in Glycomyces sambucus

Class: Amino-acid biosynthesis. Proteins placed by automatic annotation (unreviewed entries).

Member: glutamate--cysteine ligase (EC 6.3.2.2). Genes: egtA (SAMN05216298_0853, A0A1G9DF03), egtA (SAMN05216298_1576, A0A1G9F5K3)
  L-cysteine + L-glutamate + ATP = gamma-L-glutamyl-L-cysteine + ADP + phosphate + H(+) [RHEA:13285]
